Lipid metabolism > fatty acid synthesis > acetyl-CoA generation > plastidial pyruvate dehydrogenase complex > E3 dihydrolipoamide dehydrogenase component
Ostreococcus lucimarinus, MapMan bin assignment (Mercator4 X4, Ensembl Plants 39)

Identifier: 5.1.3.2.3
Parent bin: Lipid metabolism > fatty acid synthesis > acetyl-CoA generation > plastidial pyruvate dehydrogenase complex

Genes assigned to this bin (1):
- OSTLU_15203 (hypothetical protein)
